Pathway: vinorelbine pharmacodynamics pathway
Species: Chinchilla lanigera
Database: Rat Genome Database Pathway Ontology annotations
Description: The pathway of vinorelbine-target interaction and of the biochemical or physiological responses to drug. The drug interacts with tubulin and disrupts microtubules function, particularly those at the mitotic spindle. Genetic variations can cause differences in the response of the organism to the drug.
Identifier: PW:0001684
Parent terms: is a vinorelbine drug pathway
Evidence codes: ISO sequence orthology

Genes annotated directly: ISO from SMPDB (9):
Abcb1, Abcc1, Abcc10, Abcc2, Abcc3, Cdkn1a, Ralbp1, Tp53, Tubb1
